Organism: Beta vulgaris
Source: MapMan bin assignment (PLAZA 5.0)

Sucrose (44):
EL10Ac8g20140, EL10Ac5g13009, EL10Ac7g16983, EL10Ac8g20437, EL10Ac7g16352, EL10Ac3g05836, EL10Ac1g02217, EL10Ac8g20138, EL10Ac4g08918, EL10Ac2g04469, EL10Ac9g22495, EL10Ac9g21195, EL10Ac9g22391, EL10Ac3g06297, EL10Ac1g01534, EL10Ac1g00243, EL10Ac7g17555, EL10Ac4g08748, EL10Ac4g08931, EL10Ac9g21196, EL10Ac7g16895, EL10Ac5g11903, EL10Ac5g11810, EL10Ac7g16023, EL10Ac3g05980,
EL10Ac4g08356, EL10Ac4g10187, EL10Ac8g18375, EL10Ac7g16353, EL10Ac2g04743, EL10Ac2g04191, EL10Ac2g02777, EL10Ac7g17914, EL10Ac2g03837, EL10Ac3g05743, EL10Ac8g18749, EL10Ac6g13176, EL10Ac4g09501, EL10Ac8g18976, EL10Ac9g21452, EL10Ac1g00097, EL10Ac7g15784, EL10Ac7g16042, EL10Ac1g02295

Gluconeogenesis (4):
EL10Ac8g19899 EL10Ac1g01820 EL10Ac6g13295 EL10Ac1g01534

Fermentation (9):
EL10Ac1g01471, EL10Ac5g10783, EL10Ac5g12525, EL10Ac5g13048, EL10Ac6g13659, EL10Ac6g13660, EL10Ac6g13661, EL10Ac7g17802, EL10Ac8g20497

Plastidial glycolysis (14):
EL10Ac1g01261, EL10Ac2g02972, EL10Ac2g03261, EL10Ac2g03286, EL10Ac3g05371, EL10Ac4g09682, EL10Ac5g10479, EL10Ac5g11214, EL10Ac5g12153, EL10Ac6g14793, EL10Ac7g16957, EL10Ac9g21443, EL10Ac9g21643, EL10As8g23846

Nucleotide sugar biosynthesis (35):
EL10Ac1g00230, EL10Ac1g00676, EL10Ac1g00876, EL10Ac1g01366, EL10Ac2g03697, EL10Ac2g04376, EL10Ac2g04448, EL10Ac2g04635, EL10Ac2g04693, EL10Ac3g05468, EL10Ac3g07456, EL10Ac4g08424, EL10Ac4g08426, EL10Ac5g10836, EL10Ac5g11105, EL10Ac5g11168, EL10Ac5g11706, EL10Ac5g12196, EL10Ac5g12606, EL10Ac5g12714, EL10Ac5g12750, EL10Ac5g12924, EL10Ac6g14097, EL10Ac7g15941, EL10Ac7g15981,
EL10Ac7g16489, EL10Ac7g16905, EL10Ac7g16916, EL10Ac7g17304, EL10Ac7g17469, EL10Ac8g18314, EL10Ac8g18339, EL10Ac8g18896, EL10Ac9g21049, EL10Ac9g22851

Starch (52):
EL10Ac8g18322, EL10Ac4g08593, EL10Ac7g16968, EL10Ac7g17062, EL10Ac9g22676, EL10Ac5g12219, EL10Ac5g11686, EL10Ac9g21310, EL10Ac6g13726, EL10Ac2g02984, EL10Ac1g02044, EL10Ac8g19650, EL10Ac6g13156, EL10Ac1g01079, EL10Ac3g06307, EL10Ac6g14753, EL10Ac3g06555, EL10Ac6g14967, EL10Ac9g22489, EL10Ac9g21313, EL10Ac8g20060, EL10Ac8g19763, EL10Ac3g05893, EL10Ac4g07571, EL10Ac2g04201,
EL10Ac3g05745, EL10Ac1g01952, EL10Ac9g21996, EL10Ac9g21311, EL10Ac1g00422, EL10Ac9g21322, EL10Ac6g13139, EL10Ac7g16644, EL10Ac2g04257, EL10Ac3g07409, EL10Ac9g21704, EL10Ac3g05274, EL10Ac3g06432, EL10Ac3g06179, EL10Ac3g06727, EL10Ac9g22352, EL10Ac2g03108, EL10Ac7g16111, EL10Ac2g03151, EL10Ac5g11269, EL10Ac5g11635, EL10Ac5g12400, EL10Ac1g01143, EL10Ac3g07301, EL10Ac4g07758,
EL10Ac1g00644, EL10Ac9g21309

Trehalose (7):
EL10Ac1g00289, EL10Ac1g01251, EL10Ac3g05335, EL10Ac4g08423, EL10Ac5g12473, EL10Ac5g13011, EL10Ac6g15086

Oligosaccharide (10):
EL10Ac1g01521 EL10Ac3g07070 EL10Ac4g07505 EL10Ac4g09506 EL10Ac4g09508 EL10Ac5g10688 EL10Ac8g18719 EL10As5g23559 EL10As5g23560 EL10As5g23597

Sorbitol (2):
EL10Ac9g21624, EL10Ac3g05726

Mannose (6):
EL10Ac2g04561 EL10Ac4g08504 EL10As14g24075 EL10Ac6g14180 EL10Ac7g17090 EL10Ac9g21624

Galactose (1):
EL10Ac3g05000

Oxidative pentose phosphate pathway (15):
EL10Ac2g02445, EL10Ac9g22686, EL10Ac6g15016, EL10Ac3g05213, EL10Ac6g13612, EL10Ac1g01553, EL10Ac6g14603, EL10Ac3g05212, EL10Ac5g12865, EL10Ac4g09113, EL10Ac4g09844, EL10Ac4g09520, EL10Ac2g03081, EL10Ac3g05807, EL10Ac6g13541

MapMan bin: Carbohydrate metabolism
Identifier: 3
Child terms with annotated genes: Carbohydrate metabolism > sucrose metabolism (44); Carbohydrate metabolism > gluconeogenesis (4); Carbohydrate metabolism > fermentation (9); Carbohydrate metabolism > plastidial glycolysis (14); Carbohydrate metabolism > nucleotide sugar biosynthesis (35); Carbohydrate metabolism > starch metabolism (52); Carbohydrate metabolism > trehalose metabolism (7); Carbohydrate metabolism > oligosaccharide metabolism (10); Carbohydrate metabolism > sorbitol metabolism (2); Carbohydrate metabolism > mannose metabolism (6); Carbohydrate metabolism > galactose metabolism (1); Carbohydrate metabolism > oxidative pentose phosphate pathway (15)
